Valine, leucine, and isoleucine metabolism in Lachnospiraceae nov ERR171283
Subsystem of AGORA2 Lachnospiraceae nov ERR171283, a genome-scale metabolic model of Lachnospiraceae nov ERR171283, version 2.01. It holds 19 reactions and 12 genes.
Reactions are grouped by the subsystem they have in other AGORA2 strains.

reaction | equation | compartment | EC | gene rule | PMID
23DHMPO: (R)-2,3-Dihydroxy-3-methylpentanoate:NADP+ oxidoreductase | (R)-2,3-Dihydroxy-3-methylpentanoate + NADP+ <=> (R)-3-Hydroxy-3-methyl-2-oxopentanoate + H+ + NADPH | cytoplasm | 1.1.1.86 | ERR171283.contigs.RAST.CDS.2796 | -
2AHBUTI: (S)-2-Aceto-2-hydroxybutanoate isomerase | (S)-2-Aceto-2-hydroxybutanoate <=> (R)-3-Hydroxy-3-methyl-2-oxopentanoate | cytoplasm | 1.1.1.86, 5.4.99.3 | ERR171283.contigs.RAST.CDS.2796 | -
DHAD1: dihydroxy-acid dehydratase (2,3-dihydroxy-3-methylbutanoate) | (R)-2,3-Dihydroxy-3-methylbutanoate => 3-methyl-2-oxobutanoate + H2O | cytoplasm | 4.2.1.9 | ERR171283.contigs.RAST.CDS.2055 or ERR171283.contigs.RAST.CDS.2617 | -
3MOBS: 3-methyl-2-oxobutanoate synthase | 3-Carboxy-3-hydroxy-4-methylpentanoate + CoA + H+ <=> 3-methyl-2-oxobutanoate + Acetyl-CoA + H2O | cytoplasm | 2.3.3.13, 4.1.3.12 | ERR171283.contigs.RAST.CDS.2963 | -
VALTA: Valine Transaminase | 2-Oxoglutarate + L-valine <=> 3-methyl-2-oxobutanoate + L-glutamate | cytoplasm | 2.6.1.42, 2.6.1.6 | ERR171283.contigs.RAST.CDS.2190 | -
ILETA: Isoleucine Transaminase | 2-Oxoglutarate + L-isoleucine <=> 3-methyl-2-oxopentanoate + L-glutamate | cytoplasm | 2.6.1.42 | ERR171283.contigs.RAST.CDS.2190 | -
OIVD3: 2-oxoisovalerate dehydrogenase (acylating; 3-methyl-2-oxopentanoate) | 3-methyl-2-oxopentanoate + CoA + NAD+ => 2-methylbutanoyl-CoA(4-) + CO2 + NADH | cytoplasm | 1.2.1.25 | - | -
LEUTA: Leucine Transaminase | 2-Oxoglutarate + L-leucine <=> 4-methyl-2-oxopentanoate + L-glutamate | cytoplasm | 2.6.1.42, 2.6.1.6, 2.6.1.67 | ERR171283.contigs.RAST.CDS.2190 | -
OIVD1r: 2-oxoisovalerate dehydrogenase (acylating; 4-methyl-2-oxopentaoate) | 4-methyl-2-oxopentanoate + CoA + NAD+ <=> CO2 + Isovaleryl-CoA + NADH | cytoplasm | 1.2.1.25 | - | -
DHAD2: Dihydroxy-acid dehydratase (2,3-dihydroxy-3-methylpentanoate) | (R)-2,3-Dihydroxy-3-methylpentanoate => 3-methyl-2-oxopentanoate + H2O | cytoplasm | 4.2.1.9 | ERR171283.contigs.RAST.CDS.2055 or ERR171283.contigs.RAST.CDS.2617 | -
IPMDr: 3-isopropylmalate dehydrogenase (EC 1.1.1.85) | 3-Carboxy-2-hydroxy-4-methylpentanoate + NAD+ <=> 3-Carboxy-4-methyl-2-oxopentanoate + H+ + NADH | cytoplasm | 1.1.1.85 | ERR171283.contigs.RAST.CDS.2056 | -
IPPMIa: 3-isopropylmalate dehydratase | 3-Carboxy-2-hydroxy-4-methylpentanoate <=> 2-Isopropylmaleate + H2O | cytoplasm | 4.2.1.33 | ERR171283.contigs.RAST.CDS.2924 or ERR171283.contigs.RAST.CDS.2925 or (ERR171283.contigs.RAST.CDS.2925 and ERR171283.contigs.RAST.CDS.2924) | -
IPPMIb: 2-isopropylmalate hydratase | 2-Isopropylmaleate + H2O <=> 3-Carboxy-3-hydroxy-4-methylpentanoate | cytoplasm | 4.2.1.33 | ERR171283.contigs.RAST.CDS.2924 or ERR171283.contigs.RAST.CDS.2925 or (ERR171283.contigs.RAST.CDS.2924 and ERR171283.contigs.RAST.CDS.2925) | -
KARA1: ketol-acid reductoisomerase (2,3-dihydroxy-3-methylbutanoate) | (R)-2,3-Dihydroxy-3-methylbutanoate + NADP+ <=> (S)-2-Acetolactate + H+ + NADPH | cytoplasm | 1.1.1.86 | ERR171283.contigs.RAST.CDS.2796 | -
ACLS_b: 2-Acetolactate pyruvate-lyase (carboxylating) | (S)-2-Acetolactate + Thiamine diphosphate <=> Hydroxy ethyl Thiamin diphosphate + Pyruvate | cytoplasm | 2.2.1.6 | (ERR171283.contigs.RAST.CDS.2192 or ERR171283.contigs.RAST.CDS.2054) and (ERR171283.contigs.RAST.CDS.2797 or ERR171283.contigs.RAST.CDS.2191) | -
ACHBPL: (S)-2-Aceto-2-hydroxybutanoate pyruvate-lyase (carboxylating) | 2-Oxobutanoate + Hydroxy ethyl Thiamin diphosphate <=> (S)-2-Aceto-2-hydroxybutanoate + Thiamine diphosphate | cytoplasm | 2.2.1.6 | (ERR171283.contigs.RAST.CDS.2192 or ERR171283.contigs.RAST.CDS.2054) and (ERR171283.contigs.RAST.CDS.2797 or ERR171283.contigs.RAST.CDS.2191) | -
ACLS_a: pyruvatethiamin diphosphate acetaldehydetransferase | H+ + Pyruvate + Thiamine diphosphate => CO2 + Hydroxy ethyl Thiamin diphosphate | cytoplasm | 2.2.1.6 | (ERR171283.contigs.RAST.CDS.2192 or ERR171283.contigs.RAST.CDS.2054) and (ERR171283.contigs.RAST.CDS.2797 or ERR171283.contigs.RAST.CDS.2191) | -
ALACI: (S)-2-Acetolactate isomerase | (S)-2-Acetolactate <=> 2-Oxo-3-hydroxyisovalerate | cytoplasm | 5.4.99.3, 1.1.1.86 | ERR171283.contigs.RAST.CDS.2796 | -
KARA3: ketol-acid reductoisomerase (2,3-dihydroxy-3-methylbutanoate) | (R)-2,3-Dihydroxy-3-methylbutanoate + NADP+ <=> 2-Oxo-3-hydroxyisovalerate + H+ + NADPH | cytoplasm | 1.1.1.86 | ERR171283.contigs.RAST.CDS.2796 | -

Genes: ERR171283.contigs.RAST.CDS.2796, ERR171283.contigs.RAST.CDS.2963, ERR171283.contigs.RAST.CDS.2192, ERR171283.contigs.RAST.CDS.2054, ERR171283.contigs.RAST.CDS.2797, ERR171283.contigs.RAST.CDS.2191, ERR171283.contigs.RAST.CDS.2055, ERR171283.contigs.RAST.CDS.2617, ERR171283.contigs.RAST.CDS.2190, ERR171283.contigs.RAST.CDS.2056, ERR171283.contigs.RAST.CDS.2924, ERR171283.contigs.RAST.CDS.2925